Organism: Arabidopsis thaliana
Source: MapMan bin assignment (MapMan store resource 532)

Genes assigned to this bin (1):
- AT5G26680 (5'-3' exonuclease family protein)

MapMan bin: DNA damage response > base excision repair (BER) > flap structure-specific endonuclease (FEN1)
Identifier: 14.5.8
Parent bin: DNA damage response > base excision repair (BER)
